# Pentose phosphate pathway - Methylorubrum extorquens DM4
KEGG pathway mdi00030
Organism: Methylorubrum extorquens DM4 (Prokaryotes > Bacteria > Alphaproteobacteria > Methylorubrum)
The steps and any description are KEGG's general ones. This genome's genes are matched to them by orthology.
Class: Metabolism > Carbohydrate metabolism

Pentose phosphate pathway (Pentose phosphate cycle) (module M00004, complete in this genome)
1. beta-D-Glucose 6-phosphate => D-Glucono-1,5-lactone 6-phosphate. beta-D-Glucose 6-phosphate + NADP+ <=> D-Glucono-1,5-lactone 6-phosphate + NADPH + H+ (R02736, EC 1.1.1.363, 1.1.1.49). Catalysed by glucose-6-phosphate 1-dehydrogenase: zwf (METDI0517), zwf (METDI2177), zwf (METDI3253). Alternatively: beta-D-Glucose 6-phosphate + NAD+ <=> D-Glucono-1,5-lactone 6-phosphate + NADH + H+ (R10907, EC 1.1.1.363). Catalysed by glucose-6-phosphate 1-dehydrogenase: zwf.
2. D-Glucono-1,5-lactone 6-phosphate => 6-Phospho-D-gluconate. D-Glucono-1,5-lactone 6-phosphate + H2O <=> 6-Phospho-D-gluconate (R02035, EC 3.1.1.31). Catalysed by 6-phosphogluconolactonase: pgl (METDI5884).
3. 6-Phospho-D-gluconate => D-Ribulose 5-phosphate. 6-Phospho-D-gluconate + NADP+ <=> D-Ribulose 5-phosphate + CO2 + NADPH + H+ (R01528, EC 1.1.1.44). Catalysed by 6-phosphogluconate dehydrogenase: gnd (METDI5883). Alternatively: 6-Phospho-D-gluconate + NAD+ <=> D-Ribulose 5-phosphate + CO2 + NADH + H+ (R10221, EC 1.1.1.343). Catalysed by 6-phosphogluconate dehydrogenase: gnd.
4. D-Ribulose 5-phosphate <=> D-Xylulose 5-phosphate (R01529, EC 5.1.3.1). Catalysed by ribulose-phosphate 3-epimerase: rpe (METDI1139).
5. From the product of step 3: D-Ribulose 5-phosphate <=> D-Ribose 5-phosphate. D-Ribose 5-phosphate <=> D-Ribulose 5-phosphate (R01056, EC 5.3.1.6). Catalysed by ribose 5-phosphate isomerase A: rpiA (METDI3080).
6. D-Ribose 5-phosphate + D-Xylulose 5-phosphate <=> Sedoheptulose 7-phosphate + D-Glyceraldehyde 3-phosphate. Sedoheptulose 7-phosphate + D-Glyceraldehyde 3-phosphate <=> D-Ribose 5-phosphate + D-Xylulose 5-phosphate (R01641, EC 2.2.1.1). Catalysed by transketolase: METDI2858, METDI2859, tkt (METDI5538).
7. Sedoheptulose 7-phosphate + D-Glyceraldehyde 3-phosphate <=> D-Erythrose 4-phosphate + D-Fructose 6-phosphate (R08575, EC 2.2.1.2). Catalysed by transaldolase / glucose-6-phosphate isomerase: METDI5539.
8. D-Erythrose 4-phosphate + D-Xylulose 5-phosphate <=> D-Fructose 6-phosphate + D-Glyceraldehyde 3-phosphate. D-Fructose 6-phosphate + D-Glyceraldehyde 3-phosphate <=> D-Erythrose 4-phosphate + D-Xylulose 5-phosphate (R01067, EC 2.2.1.1). Catalysed by transketolase: METDI2858, METDI2859, tkt.
9. D-Fructose 6-phosphate <=> alpha-D-Glucose 6-phosphate. alpha-D-Glucose 6-phosphate <=> D-Fructose 6-phosphate (R13199, EC 5.3.1.9). Catalysed by transaldolase / glucose-6-phosphate isomerase: METDI5539.
10. alpha-D-Glucose 6-phosphate <=> beta-D-Glucose 6-phosphate (R02739, EC 5.3.1.9). Catalysed by transaldolase / glucose-6-phosphate isomerase: METDI5539.

Entner-Doudoroff pathway, glucose-6P => glyceraldehyde-3P + pyruvate (module M00008, complete in this genome)
1. beta-D-Glucose 6-phosphate => D-Glucono-1,5-lactone 6-phosphate. Reaction R02736 (zwf), as in step 1 of module M00004.
2. D-Glucono-1,5-lactone 6-phosphate => 6-Phospho-D-gluconate. Reaction R02035 (pgl), as in step 2 of module M00004.
3. 6-Phospho-D-gluconate => 2-Dehydro-3-deoxy-6-phospho-D-gluconate. 6-Phospho-D-gluconate <=> 2-Dehydro-3-deoxy-6-phospho-D-gluconate + H2O (R02036, EC 4.2.1.12). Catalysed by phosphogluconate dehydratase: edd (METDI2774).
4. 2-Dehydro-3-deoxy-6-phospho-D-gluconate <=> D-Glyceraldehyde 3-phosphate + Pyruvate (R05605, EC 4.1.2.14). Catalysed by 2-dehydro-3-deoxyphosphogluconate aldolase / (4S)-4-hydroxy-2-oxoglutarate aldolase: eda (METDI2773).

Further reactions
* D-Fructose 1,6-bisphosphate <=> D-Glyceraldehyde 3-phosphate. D-Fructose 1,6-bisphosphate <=> Glycerone phosphate + D-Glyceraldehyde 3-phosphate (R01068, EC 4.1.2.13). Catalysed by fructose-bisphosphate aldolase, class II: cbbA (METDI3150).
* D-Ribose 5-phosphate <=> 5-Phospho-alpha-D-ribose 1-diphosphate. ATP + D-Ribose 5-phosphate <=> AMP + 5-Phospho-alpha-D-ribose 1-diphosphate (R01049, EC 2.7.6.1). Catalysed by ribose-phosphate pyrophosphokinase: prs (METDI4861).
* D-Xylulose 5-phosphate => D-Glyceraldehyde 3-phosphate. D-Xylulose 5-phosphate + Orthophosphate <=> Acetyl phosphate + D-Glyceraldehyde 3-phosphate + H2O (R01621, EC 4.1.2.9). Catalysed by xylulose-5-phosphate/fructose-6-phosphate phosphoketolase: xfp (METDI0286), xfp (METDI0539), xfp (METDI4543).
* D-Fructose 1,6-bisphosphate => D-Fructose 6-phosphate. D-Fructose 1,6-bisphosphate + H2O <=> D-Fructose 6-phosphate + Orthophosphate (R00762, EC 3.1.3.11). Catalysed by fructose-1,6-bisphosphatase I: cbbF (METDI1126); fructose-1,6-bisphosphatase II / sedoheptulose-1,7-bisphosphatase: glpX (METDI2729).
* alpha-D-Glucose 6-phosphate <=> beta-D-Fructose 6-phosphate (R02740, EC 5.3.1.9). Catalysed by transaldolase / glucose-6-phosphate isomerase: METDI5539.
* D-Gluconic acid => 6-Phospho-D-gluconate. ATP + D-Gluconic acid <=> ADP + 6-Phospho-D-gluconate (R01737, EC 2.7.1.12). Catalysed by gluconokinase: gntK (METDI4266).
* D-Glycerate => 2-Phospho-D-glycerate. D-Glycerate + ATP <=> 2-Phospho-D-glycerate + ADP (R08572, EC 2.7.1.165). Catalysed by glycerate 2-kinase: METDI1374, gck (METDI3513).
* D-Glucono-1,5-lactone => D-Gluconic acid. D-Glucono-1,5-lactone + H2O <=> D-Gluconic acid (R01519, EC 3.1.1.17). Catalysed by gluconolactonase: gnl (METDI0591).
* alpha-D-Ribose 1-phosphate <=> D-Ribose 5-phosphate (R01057, EC 5.4.2.2, 5.4.2.7). Catalysed by phosphoglucomutase: pgm (METDI3656); phosphopentomutase: deoB (METDI2695); phosphomannomutase / phosphoglucomutase: METDI5119.
* 2-Deoxy-D-ribose 1-phosphate <=> 2-Deoxy-D-ribose 5-phosphate (R02749, EC 5.4.2.7). Catalysed by phosphopentomutase: deoB.
* 2-Deoxy-D-ribose 5-phosphate <=> D-Glyceraldehyde 3-phosphate. 2-Deoxy-D-ribose 5-phosphate <=> D-Glyceraldehyde 3-phosphate + Acetaldehyde (R01066, EC 4.1.2.4). Catalysed by deoxyribose-phosphate aldolase: deoC (METDI3734).

Modules complete in this genome
* Pentose phosphate pathway (Pentose phosphate cycle) (M00004)
* PRPP biosynthesis, ribose-5P => PRPP (M00005)
* Pentose phosphate pathway, oxidative phase, glucose-6P => ribulose-5P (M00006)
* Pentose phosphate pathway, non-oxidative phase, fructose-6P => ribose-5P (M00007)
* Entner-Doudoroff pathway, glucose-6P => glyceraldehyde-3P + pyruvate (M00008)
